A KEGG organism pathway
Organism: Pseudomonas viciae (Prokaryotes > Bacteria > other Gammaproteobacteria > Pseudomonas)
Derived from the reference map by orthology, which does not show that the pathway is active here.

## Reactions
- epsilon-Caprolactone => 6-Hydroxyhexanoic acid. epsilon-Caprolactone + H2O <=> 6-Hydroxyhexanoic acid (R03751, EC 3.1.1.17). Catalysed by gluconolactonase: EPZ47_18025.
- 5-Carboxy-2-pentenoyl-CoA => (3S)-3-Hydroxyadipyl-CoA. 5-Carboxy-2-pentenoyl-CoA + H2O <=> (3S)-3-Hydroxyadipyl-CoA (R06942, EC 4.2.1.17). Catalysed by enoyl-CoA hydratase: EPZ47_14495; 3-hydroxyacyl-CoA dehydrogenase / enoyl-CoA hydratase / 3-hydroxybutyryl-CoA epimerase: EPZ47_20260; 3-hydroxyacyl-CoA dehydrogenase / enoyl-CoA hydratase / 3-hydroxybutyryl-CoA epimerase / enoyl-CoA isomerase: fadB (EPZ47_09480).
- (3S)-3-Hydroxyadipyl-CoA => 3-Oxoadipyl-CoA. (3S)-3-Hydroxyadipyl-CoA + NAD+ <=> 3-Oxoadipyl-CoA + NADH + H+ (R06941, EC 1.1.1.35). Catalysed by 3-hydroxyacyl-CoA dehydrogenase / enoyl-CoA hydratase / 3-hydroxybutyryl-CoA epimerase: EPZ47_20260; 3-hydroxyacyl-CoA dehydrogenase / enoyl-CoA hydratase / 3-hydroxybutyryl-CoA epimerase / enoyl-CoA isomerase: fadB.
- Cyclohexyl isocyanide => N-Cyclohexylformamide. N-Cyclohexylformamide <=> Cyclohexyl isocyanide + H2O (R05771, EC 4.2.1.103). Catalysed by cyclohexyl-isocyanide hydratase: EPZ47_19870.

## Compounds on the reference map, across all species
Cyclohexanone; Cyclohexylamine; Cyclohexanol; 2-Hydroxycyclohexan-1-one; N-(6-Aminohexanoyl)-6-aminohexanoate; epsilon-Caprolactone; 3-Oxoadipyl-CoA; 6-Aminohexanoate; Cyclohexylsulfamate; 6-Hydroxyhexan-6-olide; trans-1,2-Cyclohexanediol; 1,8-Diazacyclotetradecane-2,9-dione; Adipate semialdehyde; 6-Hydroxyhexanoic acid; Adipate; Cyclohexane-1,2-dione; epsilon-Caprolactam; Cyclohexane; N-Cyclohexylformamide; Cyclohexyl isocyanide; cis-1,2-Cyclohexanediol; Adipyl-CoA; 5-Carboxy-2-pentenoyl-CoA; (3S)-3-Hydroxyadipyl-CoA; [N-(6-Aminohexanoyl)]n; 6-Aminohexanoate cyclic oligomer

The pathway described above: Caprolactam degradation - Pseudomonas viciae
KEGG pathway pvk00930
Class: Metabolism > Xenobiotics biodegradation and metabolism

## Related pathways
- Benzoate degradation
